Pathway: Pantothenate and CoA biosynthesis - Corynebacterium glucuronolyticum
KEGG pathway cglu00770
Organism: Corynebacterium glucuronolyticum (Prokaryotes > Bacteria > Actinomycetota > Corynebacterium)
Projected from a reference pathway through KEGG orthologs, so not all of it need apply to this organism.
Class: Metabolism > Metabolism of cofactors and vitamins

Coenzyme A biosynthesis, pantothenate => CoA (module M00120, complete in this genome):
1) Pantothenate => D-4'-Phosphopantothenate. ATP + Pantothenate <=> ADP + D-4'-Phosphopantothenate (R03018, EC 2.7.1.33). Catalysed by type I pantothenate kinase: I6J20_05600.
2) D-4'-Phosphopantothenate => (R)-4'-Phosphopantothenoyl-L-cysteine. CTP + D-4'-Phosphopantothenate + L-Cysteine <=> CMP + Diphosphate + (R)-4'-Phosphopantothenoyl-L-cysteine (R04231, EC 6.3.2.5). Catalysed by phosphopantothenoylcysteine decarboxylase / phosphopantothenate---cysteine ligase: coaBC (I6J20_03230).
3) (R)-4'-Phosphopantothenoyl-L-cysteine => Pantetheine 4'-phosphate. (R)-4'-Phosphopantothenoyl-L-cysteine <=> Pantetheine 4'-phosphate + CO2 (R03269, EC 4.1.1.36). Catalysed by phosphopantothenoylcysteine decarboxylase / phosphopantothenate---cysteine ligase: coaBC.
4) Pantetheine 4'-phosphate <=> Dephospho-CoA. ATP + Pantetheine 4'-phosphate <=> Diphosphate + Dephospho-CoA (R03035, EC 2.7.7.3). Catalysed by pantetheine-phosphate adenylyltransferase: coaD (I6J20_04345).
5) Dephospho-CoA => CoA. ATP + Dephospho-CoA <=> ADP + CoA (R00130, EC 2.7.1.24). Catalysed by dephospho-CoA kinase: I6J20_04270.

Pantothenate biosynthesis, valine/L-aspartate => pantothenate (module M00119, partly present):
1) L-Valine <=> 3-Methyl-2-oxobutanoic acid. L-Valine + 2-Oxoglutarate <=> 3-Methyl-2-oxobutanoic acid + L-Glutamate (R01214, EC 2.6.1.42). Catalysed by branched-chain amino acid aminotransferase: I6J20_01575.
2) 3-Methyl-2-oxobutanoic acid => 2-Dehydropantoate. Reaction R01226. No gene is listed for this step.
3) 2-Dehydropantoate <=> (R)-Pantoate. (R)-Pantoate + NADP+ <=> 2-Dehydropantoate + NADPH + H+ (R02472, EC 1.1.1.169). Catalysed by 2-dehydropantoate 2-reductase: I6J20_08550.
4) New starting compound: L-Aspartate => beta-Alanine. Reaction R00489. No gene is listed for this step.
5) (R)-Pantoate + beta-Alanine => Pantothenate. ATP + (R)-Pantoate + beta-Alanine <=> AMP + Diphosphate + Pantothenate (R02473, EC 6.3.2.1). Catalysed by pantoate--beta-alanine ligase: I6J20_11825.

Further reactions:
* CoA + Apo-[acyl-carrier protein] => Acyl-carrier protein + Adenosine 3',5'-bisphosphate. CoA + Apo-[acyl-carrier protein] <=> Adenosine 3',5'-bisphosphate + Acyl-carrier protein (R01625, EC 2.7.8.7). Catalysed by holo-[acyl-carrier protein] synthase: I6J20_04785.
* Pyruvate => (S)-2-Acetolactate. (S)-2-Acetolactate + CO2 <=> 2 Pyruvate (R00226, EC 2.2.1.6). Catalysed by acetolactate synthase I/II/III large subunit: I6J20_04620; acetolactate synthase I/III small subunit: ilvN (I6J20_04615).
* (S)-2-Acetolactate => (R)-2,3-Dihydroxy-3-methylbutanoate. (R)-2,3-Dihydroxy-3-methylbutanoate + NADP+ <=> (S)-2-Acetolactate + NADPH + H+ (R04439, EC 1.1.1.86). Catalysed by ketol-acid reductoisomerase: ilvC (I6J20_04610).
* (R)-2,3-Dihydroxy-3-methylbutanoate => 3-Methyl-2-oxobutanoic acid. (R)-2,3-Dihydroxy-3-methylbutanoate <=> 3-Methyl-2-oxobutanoic acid + H2O (R04441, EC 4.2.1.9). Catalysed by dihydroxy-acid dehydratase: ilvD (I6J20_04630).
* Pantetheine => Pantetheine 4'-phosphate. ATP + Pantetheine <=> ADP + Pantetheine 4'-phosphate (R02971, EC 2.7.1.33). Catalysed by type I pantothenate kinase: I6J20_05600.
* N-((R)-Pantothenoyl)-L-cysteine => (R)-4'-Phosphopantothenoyl-L-cysteine. ATP + N-((R)-Pantothenoyl)-L-cysteine <=> ADP + (R)-4'-Phosphopantothenoyl-L-cysteine (R04391, EC 2.7.1.33). Catalysed by type I pantothenate kinase: I6J20_05600.

Modules complete in this genome:
* Valine/isoleucine biosynthesis, pyruvate => valine / 2-oxobutanoate => isoleucine (M00019)
* Coenzyme A biosynthesis, pantothenate => CoA (M00120)
